# Vesicle trafficking > post-Golgi trafficking > vesicle tethering > GARP/EARP complexes > EARP-specific component Syndetin-like

Organism: Spirodela polyrhiza
Source: MapMan bin assignment (PLAZA 5.0)

Genes assigned to this bin (1):
- Spipo1G0029600

Identifier: 22.3.4.8.5
Parent bin: Vesicle trafficking > post-Golgi trafficking > vesicle tethering > GARP/EARP complexes
